Organism: Levilactobacillus acidifarinae DSM 19394 = JCM 15949. Proteins placed by automatic annotation (unreviewed entries).

Sub-pathway: (S)-lactate from pyruvate
Step 1 of 1: L-lactate dehydrogenase (EC 1.1.1.27). Genes: ldh (FD25_GL001556, A0A0R1LH05), ldh (FD25_GL000935, A0A0R1LIX8)
  (S)-lactate + NAD(+) = pyruvate + NADH + H(+) [RHEA:23444]

Pathway: pyruvate fermentation to lactate (fermentation) in Levilactobacillus acidifarinae DSM 19394 = JCM 15949.
